Amino acid metabolism > aspartate group amino acid biosynthesis > aspartate-derived amino acids > threonine
Oryza sativa Japonica Group, MapMan bin assignment (MapMan store resource 541)

Identifier: 4.2.2.7
Parent bin: Amino acid metabolism > aspartate group amino acid biosynthesis > aspartate-derived amino acids
Child terms with annotated genes: Amino acid metabolism > aspartate group amino acid biosynthesis > aspartate-derived amino acids > threonine > threonine synthase (2)

Amino acid metabolism > aspartate group amino acid biosynthesis > aspartate-derived amino acids > threonine > threonine synthase (2):
LOC4325651, LOC4339521
